A KEGG organism pathway
Organism: Polaribacter batillariae (Prokaryotes > Bacteria > Bacteroidota > Polaribacter)
Genes are placed on KEGG's reference pathway by orthology. The organism may not use every step.

Reaction sequence 1
1. L-Glutamate => L-Glutamyl-tRNA(Glu). tRNA(Glu) + L-Glutamate + ATP <=> L-Glutamyl-tRNA(Glu) + Diphosphate + AMP (R05578, EC 6.1.1.17). Catalysed by glutamyl-tRNA synthetase: JL193_09175.
2. L-Glutamyl-tRNA(Glu) => (S)-4-Amino-5-oxopentanoate. L-Glutamyl-tRNA(Glu) + NADPH + H+ <=> (S)-4-Amino-5-oxopentanoate + tRNA(Glu) + NADP+ (R04109, EC 1.2.1.70). Catalysed by glutamyl-tRNA reductase: hemA (JL193_15895).
3. (S)-4-Amino-5-oxopentanoate => 5-Aminolevulinate. 5-Aminolevulinate <=> (S)-4-Amino-5-oxopentanoate (R02272, EC 5.4.3.8). Catalysed by glutamate-1-semialdehyde 2,1-aminomutase: hemL (JL193_15920).
4. 5-Aminolevulinate => Porphobilinogen. 2 5-Aminolevulinate <=> Porphobilinogen + 2 H2O (R00036, EC 4.2.1.24). Catalysed by porphobilinogen synthase: hemB (JL193_15915).
5. Porphobilinogen => Hydroxymethylbilane. 4 Porphobilinogen + H2O <=> Hydroxymethylbilane + 4 Ammonia (R00084, EC 2.5.1.61). Catalysed by hydroxymethylbilane synthase: hemC (JL193_15900).
6. Hydroxymethylbilane => Uroporphyrinogen III. Hydroxymethylbilane <=> Uroporphyrinogen III + H2O (R03165, EC 4.2.1.75). Catalysed by uroporphyrinogen-III synthase: JL193_10345.
7. Uroporphyrinogen III => Coproporphyrinogen III. Uroporphyrinogen III <=> Coproporphyrinogen III + 4 CO2 (R03197, EC 4.1.1.37). Catalysed by uroporphyrinogen decarboxylase: hemE (JL193_15925).
8. Coproporphyrinogen III => Protoporphyrinogen IX. Coproporphyrinogen III + Oxygen <=> Protoporphyrinogen IX + 2 CO2 + 2 H2O (R03220, EC 1.3.3.3). Catalysed by coproporphyrinogen III oxidase: hemF (JL193_15930). Alternatively: Coproporphyrinogen III + 2 S-Adenosyl-L-methionine <=> Protoporphyrinogen IX + 2 CO2 + 2 L-Methionine + 2 5'-Deoxyadenosine (R06895, EC 1.3.98.3). Catalysed by oxygen-independent coproporphyrinogen III oxidase: hemN (JL193_12455).
9. Protoporphyrinogen IX => Protoporphyrin. Protoporphyrinogen IX + 3 Acceptor <=> Protoporphyrin + 3 Reduced acceptor (R12605, EC 1.3.99.-). Catalysed by protoporphyrinogen IX oxidase: JL193_15865.
10. Protoporphyrin => Heme. Protoporphyrin + Fe2+ <=> Heme + 2 H+ (R00310, EC 4.98.1.1). Catalysed by protoporphyrin/coproporphyrin ferrochelatase: hemH (JL193_15875).

Reaction sequence 2 (genes listed for only part of it)
1. Cob(II)yrinate a,c diamide => Adenosyl cobyrinate a,c diamide. 2 ATP + 2 Cob(II)yrinate a,c diamide + [Reduced NADPH---hemoprotein reductase] <=> 2 Triphosphate + 2 Adenosyl cobyrinate a,c diamide + [Oxidized NADPH---hemoprotein reductase] (R12184, EC 2.5.1.17). Catalysed by cob(I)alamin adenosyltransferase: JL193_00280.
2. Adenosyl cobyrinate a,c diamide => Adenosyl cobyrinate hexaamide. Reaction R05225. No gene is listed for this step.
3. Adenosyl cobyrinate hexaamide => Adenosyl cobinamide. Reaction R07302. No gene is listed for this step.
4. Adenosyl cobinamide => Adenosyl cobinamide phosphate. Adenosyl cobinamide + ATP <=> Adenosyl cobinamide phosphate + ADP (R05221, EC 2.7.1.156). Catalysed by adenosylcobinamide kinase / adenosylcobinamide-phosphate guanylyltransferase: JL193_00600. Alternatively: Adenosyl cobinamide + GTP <=> Adenosyl cobinamide phosphate + GDP (R06558, EC 2.7.1.156). Catalysed by adenosylcobinamide kinase / adenosylcobinamide-phosphate guanylyltransferase: JL193_00600.
5. Adenosyl cobinamide phosphate => Adenosine-GDP-cobinamide. Adenosyl cobinamide phosphate + GTP <=> Adenosine-GDP-cobinamide + Diphosphate (R05222, EC 2.7.7.62). Catalysed by adenosylcobinamide kinase / adenosylcobinamide-phosphate guanylyltransferase: JL193_00600.
6. New starting compound: Dimethylbenzimidazole => N1-(5-Phospho-alpha-D-ribosyl)-5,6-dimethylbenzimidazole. Nicotinate D-ribonucleotide + Dimethylbenzimidazole <=> Nicotinate + N1-(5-Phospho-alpha-D-ribosyl)-5,6-dimethylbenzimidazole + H+ (R04148, EC 2.4.2.21). Catalysed by nicotinate-nucleotide--dimethylbenzimidazole phosphoribosyltransferase: cobT (JL193_00595).
7. N1-(5-Phospho-alpha-D-ribosyl)-5,6-dimethylbenzimidazole => alpha-Ribazole. N1-(5-Phospho-alpha-D-ribosyl)-5,6-dimethylbenzimidazole + H2O <=> alpha-Ribazole + Orthophosphate (R04594, EC 3.1.3.73). Catalysed by alpha-ribazole phosphatase: cobC (JL193_00585).
8. Adenosine-GDP-cobinamide + alpha-Ribazole => Cobamide coenzyme. Cobamide coenzyme + GMP <=> Adenosine-GDP-cobinamide + alpha-Ribazole (R05223, EC 2.7.8.26). Catalysed by adenosylcobinamide-GDP ribazoletransferase: JL193_00590.

Reaction sequence 3 (genes listed for only part of it)
1. L-Glutamyl-tRNA(Glu) => (S)-4-Amino-5-oxopentanoate. Reaction R04109 (hemA), as in step 2 of reaction sequence 1.
2. (S)-4-Amino-5-oxopentanoate => 5-Aminolevulinate. Reaction R02272 (hemL), as in step 3 of reaction sequence 1.
3. 5-Aminolevulinate => Porphobilinogen. Reaction R00036 (hemB), as in step 4 of reaction sequence 1.
4. Porphobilinogen => Hydroxymethylbilane. Reaction R00084 (hemC), as in step 5 of reaction sequence 1.
5. Hydroxymethylbilane => Uroporphyrinogen III. Reaction R03165 (JL193_10345), as in step 6 of reaction sequence 1.
6. Uroporphyrinogen III => Precorrin 2. 2 S-Adenosyl-L-methionine + Uroporphyrinogen III <=> 2 S-Adenosyl-L-homocysteine + Precorrin 2 (R03194, EC 2.1.1.107). Catalysed by uroporphyrin-III C-methyltransferase: cobA (JL193_12250).
7. Precorrin 2 => Sirohydrochlorin. Precorrin 2 + NAD+ <=> Sirohydrochlorin + NADH + H+ (R03947, EC 1.3.1.76). Catalysed by precorrin-2 dehydrogenase: JL193_12255.
8. Sirohydrochlorin => Siroheme. Reaction R02864. No gene is listed for this step.

Further reactions
* Coproporphyrin III => Fe-coproporphyrin III. Fe-coproporphyrin III + 2 H+ <=> Coproporphyrin III + Fe2+ (R11329, EC 4.99.1.9). Catalysed by protoporphyrin/coproporphyrin ferrochelatase: hemH.
* Cob(I)yrinate a,c diamide => Adenosyl cobyrinate a,c diamide. Cob(I)yrinate a,c diamide + ATP <=> Adenosyl cobyrinate a,c diamide + Triphosphate (R05220, EC 2.5.1.17). Catalysed by cob(I)alamin adenosyltransferase: JL193_00280.
* Uroporphyrinogen I => Coproporphyrinogen I. Uroporphyrinogen I <=> Coproporphyrinogen I + 4 CO2 (R04972, EC 4.1.1.37). Catalysed by uroporphyrinogen decarboxylase: hemE.
* Protoporphyrin => Magnesium protoporphyrin. ATP + Protoporphyrin + Magnesium cation + H2O <=> ADP + Orthophosphate + Magnesium protoporphyrin + 2 H+ (R03877, EC 6.6.1.1). Catalysed by magnesium chelatase subunit I: JL193_13675.
* Heme => Heme O. Heme + H2O + trans,trans-Farnesyl diphosphate <=> Heme O + Diphosphate (R07411, EC 2.5.1.141). Catalysed by heme o synthase: cyoE (JL193_10460).
* Heme O => Heme A. Heme O + H2O + 2 Acceptor <=> Heme A + 2 Reduced acceptor (R07412, EC 1.17.99.9). Catalysed by heme a synthase: JL193_07615.
* Cob(I)alamin => Cobamide coenzyme. ATP + Cob(I)alamin <=> Triphosphate + Cobamide coenzyme (R01492, EC 2.5.1.17). Catalysed by cob(I)alamin adenosyltransferase: JL193_00280.
* Cobinamide => Adenosyl cobinamide. ATP + Cobinamide <=> Triphosphate + Adenosyl cobinamide (R07268, EC 2.5.1.17). Catalysed by cob(I)alamin adenosyltransferase: JL193_00280.

Compounds on the reference map, across all species
L-Glutamate; Heme; Glycine; L-Threonine; Cobamide coenzyme; 5-Aminolevulinate; Bilirubin; Biliverdin; Cytochrome c; Cob(II)alamin; Siroheme; Cob(I)alamin; Porphobilinogen; Aquacob(III)alamin; Hydroxymethylbilane; Uroporphyrinogen III; Protoporphyrinogen IX; Hemoglobin; Chlorophyllide; Protoporphyrin; Precorrin 2; Uroporphyrin III; 4,5-Dioxopentanoate; Cyanocobalamin; Protochlorophyllide; L-Glutamyl-tRNA(Glu); Transferrin[Fe(II)]2; Dimethylbenzimidazole; Transferrin[Fe(III)]2; (R)-1-Aminopropan-2-ol; Coproporphyrinogen III; Aminoimidazole ribotide; Magnesium protoporphyrin; (S)-4-Amino-5-oxopentanoate; D-1-Aminopropan-2-ol O-phosphate; Magnesium protoporphyrin monomethyl ester; N1-(5-Phospho-alpha-D-ribosyl)-5,6-dimethylbenzimidazole; Chlorophyll a; Chlorophyll b; Uroporphyrinogen I; Uroporphyrin I; Coproporphyrinogen I; Coproporphyrin I; Coproporphyrin III; Precorrin 3A; Cobyrinate; Cobinamide; alpha-Ribazole; Coenzyme F430; Sirohydrochlorin; Apoferritin; Apotransferrin; Oxyhemoglobin; Myoglobin; Cytochrome a; Catalase; Peroxidase; (3Z)-Phycocyanobilin; Bilirubin beta-diglucuronide; L-Urobilinogen; I-Urobilinogen; D-Urobilinogen; L-Urobilin; Urobilin; D-Urobilin; Pheophytin a; Bacteriopheophytin; (3Z)-Phycoerythrobilin; (3Z)-Phytochromobilin; Precorrin 6Y; Precorrin 6X; Hydrogenobyrinate; Precorrin 3B; Precorrin 4; Precorrin 8X; Precorrin 5; Hydrogenobyrinate a,c diamide; Cob(II)yrinate a,c diamide; Cob(I)yrinate a,c diamide; Adenosyl cobyrinate a,c diamide; Adenosyl cobyrinate hexaamide; Adenosyl cobinamide; Adenosyl cobinamide phosphate; Adenosine-GDP-cobinamide; Bacteriochlorophyll a; Bacteriochlorophyll b; Cobalt-sirohydrochlorin; Cobalt-precorrin 4; Cobalt-precorrin 6; Cobalt-dihydro-precorrin 6; Cobalt-precorrin 8; 15,16-Dihydrobiliverdin; 13(1)-Hydroxy-magnesium-protoporphyrin IX 13-monomethyl ester; 13(1)-Oxo-magnesium-protoporphyrin IX 13-monomethyl ester; Divinylprotochlorophyllide; Divinyl chlorophyllide a; Divinylchlorophyll a; Zn-Bacteriochlorophyll a; L-Threonine O-3-phosphate; Fe2+; Fe3+; Heme A; Heme O; Cobalt-precorrin 5A; Cobalt-precorrin 5B; Cobalt-precorrin 7; 7(1)-Hydroxychlorophyllide a; Chlorophyllide b; Cobalt-factor III; Pheophorbide a; Red chlorophyll catabolite; Pyropheophorbide a; Primary fluorescent chlorophyll catabolite; 7(1)-Hydroxychlorophyll a; 3-Vinylbacteriochlorophyllide a; 3-Hydroxyethylbacteriochlorophyllide a; 3-Hydroxyethylchlorophyllide a; Bacteriochlorophyllide a; Bacteriochlorophyllide b; 8-Ethyl-12-methyl-3-vinylbacteriochlorophyllide d; Bacteriochlorophyllide d; Bacteriochlorophyllide c; Bacteriochlorophyll d; Bacteriochlorophyll c; Ferritin; 5-Oxo-delta-bilirubin; Geranylgeranyl bacteriochlorophyllide a; Fe-coproporphyrin III; 8,12-Diethyl-3-vinylbacteriochlorophyllide d; 12-Ethyl-8-propyl-3-vinylbacteriochlorophyllide d; 12-Ethyl-8-isobutyl-3-vinylbacteriochlorophyllide d; 8-Ethyl-12-methylbacteriochlorophyllide d; 8,12-Diethylbacteriochlorophyllide d; 12-Ethyl-8-propylbacteriochlorophyllide d; 12-Ethyl-8-isobutylbacteriochlorophyllide d; Geranylgeranyl bacteriochlorophyllide b; Nickel-sirohydrochlorin; Nickel-sirohydrochlorin a,c-diamide; 15,17(3)-Seco-F430-17(3)-acid; Bacteriochlorophyllide e; Biliverdin-IX-delta; Biliverdin-IX-beta; 5-Hydroxybenzimidazole; 12,18-Didecarboxysiroheme; Dihydro-heme d1; Heme d1; 5-Methoxybenzimidazole; 5-Methoxy-6-methylbenzimidazole

Name of this pathway: Porphyrin metabolism - Polaribacter batillariae
KEGG pathway pbat00860
Class: Metabolism > Metabolism of cofactors and vitamins

Porphyrins are a group of chemical compounds with the backbone ring structure consisting of four linked pyrrole units. Metal complexes of porphyrins, as well as those of corrinoids with the one-carbon shorter ring structure, play important biological roles. They include iron-containing heme, magnesium-containing chlorophyll, nickel-containing coenzyme F430 and cobalt-containing cobamide (such as vitamin B12 coenzyme) as shown in this map.

Modules complete in this genome
* Heme biosynthesis, plants and bacteria, glutamate => heme (M00121)

Related pathways
* Purine metabolism; Alanine, aspartate and glutamate metabolism; Glycine, serine and threonine metabolism; Riboflavin metabolism
